A KEGG organism pathway
Organism: Kocuria rhizophila (Prokaryotes > Bacteria > Actinomycetota > Kocuria)
The steps and any description are KEGG's general ones. This genome's genes are matched to them by orthology.

## Reaction sequence 1
(1) D-Fructose 6-phosphate => D-Glucosamine 6-phosphate. L-Glutamine + D-Fructose 6-phosphate <=> L-Glutamate + D-Glucosamine 6-phosphate (R00768, EC 2.6.1.16). Catalysed by glutamine---fructose-6-phosphate transaminase (isomerizing): glmS (KRH_06520).
(2) D-Glucosamine 6-phosphate <=> alpha-D-Glucosamine 1-phosphate. alpha-D-Glucosamine 1-phosphate <=> D-Glucosamine 6-phosphate (R02060, EC 5.4.2.10). Catalysed by phosphoglucosamine mutase: glmM (KRH_06490).
(3) alpha-D-Glucosamine 1-phosphate => N-Acetyl-alpha-D-glucosamine 1-phosphate. Acetyl-CoA + alpha-D-Glucosamine 1-phosphate <=> CoA + N-Acetyl-alpha-D-glucosamine 1-phosphate (R05332, EC 2.3.1.157). Catalysed by bifunctional UDP-N-acetylglucosamine pyrophosphorylase / glucosamine-1-phosphate N-acetyltransferase: glmU (KRH_17250).
(4) N-Acetyl-alpha-D-glucosamine 1-phosphate => UDP-N-acetyl-alpha-D-glucosamine. UTP + N-Acetyl-alpha-D-glucosamine 1-phosphate <=> Diphosphate + UDP-N-acetyl-alpha-D-glucosamine (R00416, EC 2.7.7.23). Catalysed by bifunctional UDP-N-acetylglucosamine pyrophosphorylase / glucosamine-1-phosphate N-acetyltransferase: glmU.
(5) UDP-N-acetyl-alpha-D-glucosamine => UDP-N-acetyl-3-(1-carboxyvinyl)-D-glucosamine. Phosphoenolpyruvate + UDP-N-acetyl-alpha-D-glucosamine <=> UDP-N-acetyl-3-(1-carboxyvinyl)-D-glucosamine + Orthophosphate (R00660, EC 2.5.1.7). Catalysed by UDP-N-acetylglucosamine 1-carboxyvinyltransferase: murA (KRH_09860), murA (KRH_10340).
(6) UDP-N-acetyl-3-(1-carboxyvinyl)-D-glucosamine => UDP-N-acetylmuramate. UDP-N-acetylmuramate + NAD+ <=> UDP-N-acetyl-3-(1-carboxyvinyl)-D-glucosamine + NADH + H+ (R03191, EC 1.3.1.98). Catalysed by UDP-N-acetylmuramate dehydrogenase: murB (KRH_05630). Alternatively: UDP-N-acetylmuramate + NADP+ <=> UDP-N-acetyl-3-(1-carboxyvinyl)-D-glucosamine + NADPH + H+ (R03192, EC 1.3.1.98). Catalysed by UDP-N-acetylmuramate dehydrogenase: murB.

## Reaction sequence 2
(1) alpha-D-Glucose => alpha-D-Glucose 6-phosphate. Polyphosphate + alpha-D-Glucose <=> Polyphosphate + alpha-D-Glucose 6-phosphate (R02189, EC 2.7.1.63). Catalysed by polyphosphate glucokinase: ppgK (KRH_10850).
(2) alpha-D-Glucose 6-phosphate <=> D-Glucose 1-phosphate. D-Glucose 1-phosphate <=> alpha-D-Glucose 6-phosphate (R00959, EC 5.4.2.2). Catalysed by phosphoglucomutase: pgm (KRH_19520).
(3) D-Glucose 1-phosphate <=> UDP-glucose. UTP + D-Glucose 1-phosphate <=> Diphosphate + UDP-glucose (R00289, EC 2.7.7.9). Catalysed by UTP--glucose-1-phosphate uridylyltransferase: galU (KRH_06880).

## Reaction sequence 3
(1) D-Fructose 6-phosphate <=> D-Mannose 6-phosphate. D-Mannose 6-phosphate <=> D-Fructose 6-phosphate (R00772, EC 5.3.1.8). Catalysed by mannose-6-phosphate isomerase: manA (KRH_03300).
(2) D-Mannose 6-phosphate <=> D-Mannose 1-phosphate (R01818, EC 5.4.2.8). Catalysed by phosphomannomutase: manB (KRH_03290), KRH_18890.
(3) D-Mannose 1-phosphate <=> GDP-mannose. GTP + D-Mannose 1-phosphate <=> Diphosphate + GDP-mannose (R00885, EC 2.7.7.13). Catalysed by mannose-1-phosphate guanylyltransferase: KRH_17890.

## Reaction sequence 4
(1) UDP-glucose <=> UDP-alpha-D-galactose (R00291, EC 5.1.3.2). Catalysed by UDP-glucose 4-epimerase: galE (KRH_08270).
(2) UDP-alpha-D-galactose <=> UDP-alpha-D-galactofuranose (R00505, EC 5.4.99.9). Catalysed by UDP-galactopyranose mutase: glf (KRH_08970).

## Further reactions
UDP-glucose => UDP-glucuronate. UDP-glucose + H2O + 2 NAD+ <=> UDP-glucuronate + 2 NADH + 2 H+ (R00286, EC 1.1.1.22). Catalysed by UDPglucose 6-dehydrogenase: udg (KRH_12660).
alpha-D-Galactose => alpha-D-Galactose 1-phosphate. ATP + alpha-D-Galactose <=> ADP + alpha-D-Galactose 1-phosphate (R01092, EC 2.7.1.6). Catalysed by galactokinase: galK (KRH_16470).
UDP-N-acetyl-alpha-D-glucosamine <=> UDP-N-acetyl-D-mannosamine (R00420, EC 5.1.3.14). Catalysed by UDP-N-acetylglucosamine 2-epimerase (non-hydrolysing): KRH_12670.
alpha-D-Glucose 6-phosphate <=> beta-D-Fructose 6-phosphate (R02740, EC 5.3.1.9). Catalysed by glucose-6-phosphate isomerase: pgi (KRH_12170).
alpha-D-Glucose 6-phosphate <=> D-Fructose 6-phosphate (R13199, EC 5.3.1.9). Catalysed by glucose-6-phosphate isomerase: pgi.
D-Glucose 1-phosphate <=> ADP-glucose. ATP + D-Glucose 1-phosphate <=> Diphosphate + ADP-glucose (R00948, EC 2.7.7.27). Catalysed by glucose-1-phosphate adenylyltransferase: glgC (KRH_09330), glgC (KRH_12720).
UDP-L-arabinose <=> UDP-L-arabinofuranose (R09009, EC 5.4.99.9). Catalysed by UDP-galactopyranose mutase: glf.
D-Fructose => D-Fructose 6-phosphate. ATP + D-Fructose <=> ADP + D-Fructose 6-phosphate (R00760, EC 2.7.1.4). Catalysed by fructokinase: KRH_19710.

The pathway described above: Amino sugar and nucleotide sugar metabolism - Kocuria rhizophila
KEGG pathway krh00520
Class: Metabolism > Glycan biosynthesis and metabolism

## Modules complete in this genome
UDP-Glc biosynthesis, Glc => UDP-Glc (M00549)
UDP-GlcNAc biosynthesis, prokaryotes, Fru-6P => UDP-GlcNAc (M00909)
UDP-MurNAc biosynthesis, Fru-6P => UDP-MurNAc (M00995)
UDP-Galf biosynthesis, UDP-Glc => UDP-Galf (M01004)
GDP-Man biosynthesis, Fru-6P => GDP-Man (M01000)
